Peptidoglycan biosynthesis in Thiorhodococcus drewsii AZ1

Class: Cell wall biogenesis. Proteins placed by automatic annotation (unreviewed entries).

Member: D-alanine--D-alanine ligase (EC 6.3.2.4). Genes: ddl (ThidrDRAFT_1633, G2E020)
  2 D-alanine + ATP = D-alanyl-D-alanine + ADP + phosphate + H(+) [RHEA:11224]
Member: UDP-N-acetylmuramate dehydrogenase (EC 1.3.1.98). Genes: murB (ThidrDRAFT_1634, G2E021)
  UDP-N-acetyl-alpha-D-muramate + NADP(+) = UDP-N-acetyl-3-O-(1-carboxyvinyl)-alpha-D-glucosamine + NADPH + H(+) [RHEA:12248]
Member: glutamate racemase (EC 5.1.1.3). Genes: murI (ThidrDRAFT_0733, G2DXK6)
  L-glutamate = D-glutamate [RHEA:12813]
Member: UDP-N-acetylmuramoyl-L-alanine--D-glutamate ligase (EC 6.3.2.9). Genes: murD (ThidrDRAFT_1638, G2E025)
  UDP-N-acetyl-alpha-D-muramoyl-L-alanine + D-glutamate + ATP = UDP-N-acetyl-alpha-D-muramoyl-L-alanyl-D-glutamate + ADP + phosphate + H(+) [RHEA:16429]
Member: UDP-N-acetylglucosamine 1-carboxyvinyltransferase (EC 2.5.1.7). Genes: murA (ThidrDRAFT_2348, G2E235)
  phosphoenolpyruvate + UDP-N-acetyl-alpha-D-glucosamine = UDP-N-acetyl-3-O-(1-carboxyvinyl)-alpha-D-glucosamine + phosphate [RHEA:18681]
Member: UDP-N-acetylmuramate--L-alanine ligase (EC 6.3.2.8). Genes: murC (ThidrDRAFT_1635, G2E022)
  UDP-N-acetyl-alpha-D-muramate + L-alanine + ATP = UDP-N-acetyl-alpha-D-muramoyl-L-alanine + ADP + phosphate + H(+) [RHEA:23372]
Member: peptidoglycan glycosyltransferase (EC 2.4.99.28). Genes: mrdB (ThidrDRAFT_0189, G2DVL9), mtgA (ThidrDRAFT_0485, G2DWS4), ThidrDRAFT_1573 (G2DZW0), ftsW (ThidrDRAFT_1637, G2E024), ThidrDRAFT_1854 (G2E0N1), ThidrDRAFT_2859 (G2E3J6), mtgA (ThidrDRAFT_3825, G2E6B2)
  [GlcNAc-(1->4)-Mur2Ac(oyl-L-Ala-gamma-D-Glu-L-Lys-D-Ala-D-Ala)](n)-di-trans,octa-cis-undecaprenyl diphosphate + beta-D-GlcNAc-(1->4)-Mur2Ac(oyl-L-Ala-gamma-D-Glu-L-Lys-D-Ala-D-Ala)-di-trans,octa-cis-undecaprenyl diphosphate = [GlcNAc-(1->4)-Mur2Ac(oyl-L-Ala-gamma-D-Glu-L-Lys-D-Ala-D-Ala)](n+1)-di-trans,octa-cis-undecaprenyl diphosphate + di-trans,octa-cis-undecaprenyl diphosphate + H(+) [RHEA:23708]
Member: UDP-N-acetylmuramoyl-tripeptide--D-alanyl-D-alanine ligase (EC 6.3.2.10). Genes: murF (ThidrDRAFT_1640, G2E027)
  D-alanyl-D-alanine + UDP-N-acetyl-alpha-D-muramoyl-L-alanyl-gamma-D-glutamyl-meso-2,6-diaminopimelate + ATP = UDP-N-acetyl-alpha-D-muramoyl-L-alanyl-gamma-D-glutamyl-meso-2,6-diaminopimeloyl-D-alanyl-D-alanine + ADP + phosphate + H(+) [RHEA:28374]
Member: phospho-N-acetylmuramoyl-pentapeptide-transferase (EC 2.7.8.13). Genes: mraY (ThidrDRAFT_1639, G2E026)
  UDP-N-acetyl-alpha-D-muramoyl-L-alanyl-gamma-D-glutamyl-meso-2,6-diaminopimeloyl-D-alanyl-D-alanine + di-trans,octa-cis-undecaprenyl phosphate = di-trans,octa-cis-undecaprenyl diphospho-N-acetyl-alpha-D-muramoyl-L-alanyl-D-glutamyl-meso-2,6-diaminopimeloyl-D-alanyl-D-alanine + UMP [RHEA:28386]
Member: undecaprenyldiphospho-muramoylpentapeptide beta-N-acetylglucosaminyltransferase (EC 2.4.1.227). Genes: murG (ThidrDRAFT_1636, G2E023)
  di-trans,octa-cis-undecaprenyl diphospho-N-acetyl-alpha-D-muramoyl-L-alanyl-D-glutamyl-meso-2,6-diaminopimeloyl-D-alanyl-D-alanine + UDP-N-acetyl-alpha-D-glucosamine = di-trans,octa-cis-undecaprenyl diphospho-[N-acetyl-alpha-D-glucosaminyl-(1->4)]-N-acetyl-alpha-D-muramoyl-L-alanyl-D-glutamyl-meso-2,6-diaminopimeloyl-D-alanyl-D-alanine + UDP + H(+) [RHEA:31227]
Other members. Genes: ThidrDRAFT_0186 (G2DVL6), mrdA (ThidrDRAFT_0190, G2DVM0), ThidrDRAFT_0352 (G2DWG3), ThidrDRAFT_0809 (G2DXT2), ThidrDRAFT_1641 (G2E028), ftsI (ThidrDRAFT_1642, G2E029), murJ (ThidrDRAFT_2649, G2E2Y6), ThidrDRAFT_2775 (G2E3B2), ThidrDRAFT_3179 (G2E4G6), ThidrDRAFT_3578 (G2E5L5), ThidrDRAFT_3788 (G2E675)
